Ubiquinone and other terpenoid-quinone biosynthesis - Pseudoblastomonas marina
KEGG pathway bmaa00130
Organism: Pseudoblastomonas marina (Prokaryotes > Bacteria > Alphaproteobacteria > Pseudoblastomonas)
Projected from a reference pathway through KEGG orthologs, so not all of it need apply to this organism.
Class: Metabolism > Metabolism of cofactors and vitamins

Ubiquinone (UQ), also called coenzyme Q, and plastoquinone (PQ) are electron carriers in oxidative phosphorylation and photosynthesis, respectively. The quinoid nucleus of ubiquinone is derived from the shikimate pathway; 4-hydroxybenzoate is directly formed from chorismate in bacteria, while it can be formed from either chorismate or tyrosine in yeast. The following biosynthesis of terpenoid moiety involves reactions of prenylation, decarboxylation, and three hydroxylations alternating with three methylations. The order of these reactions are somewhat different between bacteria and yeast. Phylloquinone (vitamin K1), menaquinone (vitamin K2), and tocopherol (vitamin E) are fat-soluble vitamins. Phylloquinone is a compound present in all photosynthetic plants serving as a cofactor for photosystem I-mediated electron transport. Menaquinone is an obligatory component of the electron-transfer pathway in bacteria.

## Ubiquinone biosynthesis, prokaryotes, chorismate (+ polyprenyl-PP) => ubiquinol (module M00117, partly present)
1) Chorismate <=> 4-Hydroxybenzoate. Reaction R01302. No gene is listed for this step.
2) 4-Hydroxybenzoate + all-trans-Polyprenyl diphosphate => 4-Hydroxy-3-polyprenylbenzoate. all-trans-Polyprenyl diphosphate + 4-Hydroxybenzoate <=> 4-Hydroxy-3-polyprenylbenzoate + Diphosphate (R05000, EC 2.5.1.39). Catalysed by 4-hydroxybenzoate polyprenyltransferase: ubiA (T8S45_01620).
3) 4-Hydroxy-3-polyprenylbenzoate => 2-Polyprenylphenol. Reaction R04985. No gene is listed for this step.
4) 2-Polyprenylphenol => 2-Polyprenyl-6-hydroxyphenol. Reaction R08768. No gene is listed for this step.
5) 2-Polyprenyl-6-hydroxyphenol => 2-Polyprenyl-6-methoxyphenol. 2-Polyprenyl-6-hydroxyphenol + S-Adenosyl-L-methionine <=> 2-Polyprenyl-6-methoxyphenol + S-Adenosyl-L-homocysteine (R08769, EC 2.1.1.222). Catalysed by 2-polyprenyl-6-hydroxyphenyl methylase / 3-demethylubiquinone-9 3-methyltransferase: ubiG (T8S45_00925).
6) 2-Polyprenyl-6-methoxyphenol => 2-Methoxy-6-all-trans-polyprenyl-1,4-benzoquinol. 2-Polyprenyl-6-methoxyphenol + Oxygen <=> 2-Methoxy-6-all-trans-polyprenyl-1,4-benzoquinol + H2O (R12658, EC 1.14.13.-). Catalysed by 2-octaprenyl-6-methoxyphenol hydroxylase: T8S45_00205.
7) 2-Methoxy-6-all-trans-polyprenyl-1,4-benzoquinol => 5-Methoxy-2-methyl-3-(all-trans-polyprenyl)benzene-1,4-diol. S-Adenosyl-L-methionine + 2-Methoxy-6-all-trans-polyprenyl-1,4-benzoquinol <=> S-Adenosyl-L-homocysteine + 5-Methoxy-2-methyl-3-(all-trans-polyprenyl)benzene-1,4-diol (R09737, EC 2.1.1.201). Catalysed by demethylmenaquinone methyltransferase / 2-methoxy-6-polyprenyl-1,4-benzoquinol methylase: T8S45_00815.
8) 5-Methoxy-2-methyl-3-(all-trans-polyprenyl)benzene-1,4-diol => 3-Demethylubiquinol. 5-Methoxy-2-methyl-3-(all-trans-polyprenyl)benzene-1,4-diol + Reduced acceptor + Oxygen <=> 3-Demethylubiquinol + Acceptor + H2O (R12067, EC 1.14.99.60). Catalysed by 3-demethoxyubiquinol 3-hydroxylase: T8S45_11570.
9) 3-Demethylubiquinol => Ubiquinol. S-Adenosyl-L-methionine + 3-Demethylubiquinol <=> S-Adenosyl-L-homocysteine + Ubiquinol (R12657, EC 2.1.1.64). Catalysed by 2-polyprenyl-6-hydroxyphenyl methylase / 3-demethylubiquinone-9 3-methyltransferase: ubiG.

## Further reactions
- Demethylmenaquinol => Menaquinol. Demethylmenaquinol + S-Adenosyl-L-methionine <=> Menaquinol + S-Adenosyl-L-homocysteine (R09736, EC 2.1.1.163). Catalysed by demethylmenaquinone methyltransferase / 2-methoxy-6-polyprenyl-1,4-benzoquinol methylase: T8S45_00815.
- Links 2-Polyprenyl-3-methyl-6-methoxy-1,4-benzoquinone and 2-Polyprenyl-3-methyl-5-hydroxy-6-methoxy-1,4-benzoquinone. 2-Polyprenyl-3-methyl-6-methoxy-1,4-benzoquinone + Reduced acceptor + Oxygen <=> 2-Polyprenyl-3-methyl-5-hydroxy-6-methoxy-1,4-benzoquinone + Acceptor + H2O (R08775, EC 1.14.13.-). Catalysed by 3-demethoxyubiquinol 3-hydroxylase: T8S45_11570.
- 3-(4-Hydroxyphenyl)pyruvate => Homogentisate. 3-(4-Hydroxyphenyl)pyruvate + Oxygen <=> Homogentisate + CO2 (R02521, EC 1.13.11.27). Catalysed by 4-hydroxyphenylpyruvate dioxygenase: hppD (T8S45_03940).
- 2-Polyprenyl-6-methoxyphenol + Oxygen <=> 2-Polyprenyl-6-methoxy-1,4-benzoquinone + H2O (R08773, EC 1.14.13.-). Catalysed by 2-octaprenyl-6-methoxyphenol hydroxylase: T8S45_00205.
- 2-Polyprenyl-6-methoxy-1,4-benzoquinone + S-Adenosyl-L-methionine <=> 2-Polyprenyl-3-methyl-6-methoxy-1,4-benzoquinone + S-Adenosyl-L-homocysteine (R08774). Catalysed by demethylmenaquinone methyltransferase / 2-methoxy-6-polyprenyl-1,4-benzoquinol methylase: T8S45_00815.
